Organism: Syntrophotalea acetylenivorans. Proteins placed by automatic annotation (unreviewed entries).

Member: thymidylate synthase (FAD) (EC 2.1.1.148). Genes: thyX (A7E78_08265, A0A1L3GPG2)
  dUMP + (6R)-5,10-methylene-5,6,7,8-tetrahydrofolate + NADPH + H(+) = dTMP + (6S)-5,6,7,8-tetrahydrofolate + NADP(+) [RHEA:29043]

Pathway: dTTP biosynthesis (pyrimidine metabolism) in Syntrophotalea acetylenivorans.
